Organism: Geofilum rubicundum JCM 15548. Proteins placed by automatic annotation (unreviewed entries).

Member: trehalose-phosphatase (EC 3.1.3.12). Genes: JCM15548_1385 (A0A0E9LSN8)
  alpha,alpha-trehalose 6-phosphate + H2O = alpha,alpha-trehalose + phosphate [RHEA:23420]
Other members. Genes: JCM15548_13592 (A0A0E9M290)

Pathway: trehalose biosynthesis (glycan biosynthesis) in Geofilum rubicundum JCM 15548.
